Organism: Aneurinibacillus soli CB4, genome GCF_002355375.1 (Bacilli); 1 of 7 orthologous groups of one pathway present.

- DotG, Type IVB secretion/DNA transfer system protein DotG/IcmE, contains pentapeptide repeats (COG1357): CB4_RS06815 (WP_096464352.1, 377 aa), CB4_RS06875 (WP_096464376.1, 377 aa)
Not found in this genome: DotC (COG6034), DotD (COG6035), DotE (COG6036), DotF (COG6037), DotH (COG6038), DotN (COG6039)

Pathway or system: Type IVB secretion/DNA transfer system.
